Urate degradation in Bradyrhizobium huanghuaihaiense

Class: Purine metabolism. Proteins placed by automatic annotation (unreviewed entries).

Sub-pathway: (S)-allantoin from urate
Step 3 of 3: 2-oxo-4-hydroxy-4-carboxy-5-ureidoimidazoline decarboxylase (EC 4.1.1.97); hydroxyisourate hydrolase (EC 3.5.2.17). Genes: IQ16_07191 (A0A562QXJ1)
  5-hydroxy-2-oxo-4-ureido-2,5-dihydro-1H-imidazole-5-carboxylate + H(+) = (S)-allantoin + CO2 [RHEA:26301]
  5-hydroxyisourate + H2O = 5-hydroxy-2-oxo-4-ureido-2,5-dihydro-1H-imidazole-5-carboxylate + H(+) [RHEA:23736]
